Tf
Organism: Rattus norvegicus (translated from human by orthology)
Evidence: text mining, prediction, high-throughput screens or automatic expansion of pathway diagrams; not curated as such by hand
Identifier: Q7TMC7

Text-mined or predicted regulation:
A0A0G2JSI8 induces transcription of Tf [ExTRI; PMID 11250938, 17011549]
Nr2f1 represses transcription of Tf [TFactS, DoRothEA confidence D; PMID 7610049, 8706718]
A6HB98 induces transcription of Tf [ExTRI; PMID 10620335]
A6HS99 induces transcription of Tf [GEREDB; PMID 15831523]
A6IXY6 induces transcription of Tf [GEREDB; PMID 16425294]
A6J8V5 induces transcription of Tf [ExTRI; PMID 9694711]
Clock induces transcription of Tf [ExTRI; PMID 23291174]
Transcription factors without a cited paper, each regulates transcription of Tf: A0A8I5ZMQ8, Mitf [PAZAR, DoRothEA confidence D]; A0A8I5ZY95, Nfic [RegNetwork, TRED, DoRothEA confidence D]; A6JX14, A6KIC0, Hhex, Mbd4, Sox13, Tgif2 [ReMap, DoRothEA confidence D]; A6K7B1, Ep300, Srebf1 [ENCODE-proximal]; Cebpb [ENCODE-proximal, RegNetwork, TRED, DoRothEA confidence D]; Tal1 [ENCODE-distal]
Transcription factors without a cited paper, each induces transcription of Tf: Foxa1 [ENCODE-proximal, ORegAnno, DoRothEA confidence D]